LPS O-antigen biosynthesis in Phytopseudomonas straminea

Class: Bacterial outer membrane biogenesis. Proteins placed by automatic annotation (unreviewed entries).

Member: dTDP-4-dehydrorhamnose reductase (EC 1.1.1.133). Genes: SAMN05216372_106255 (A0A1I1WVM2), SAMN05216372_11295 (A0A1I1YW04)
  dTDP-beta-L-rhamnose + NADP(+) = dTDP-4-dehydro-beta-L-rhamnose + NADPH + H(+) [RHEA:21796]
